Organism: Mus musculus (translated from human by orthology)
Evidence: text mining, prediction, high-throughput screens or automatic expansion of pathway diagrams; not curated as such by hand

Text-mined or predicted regulation:
E2f4 (Transcription factor E2F4) regulates transcription of [this gene product] [HTRIdb, PAZAR, DoRothEA confidence D; PMID 17531812]
Transcription factors without a cited paper, each regulates transcription of [this gene product]: Ctcf, E2f1, Hif1a, Hnf4a [PAZAR, DoRothEA confidence D]; Ets1 [JASPAR, PAZAR, DoRothEA confidence C]

Target: Tigd4
Identifier: Q8BUZ3
Protein name: Tigger transposable element-derived protein 4